Aminoacyl-tRNA biosynthesis - Nocardioides bizhenqiangii
KEGG pathway nbi00970
Organism: Nocardioides bizhenqiangii (Prokaryotes > Bacteria > Actinomycetota > Nocardioides)
Genes are placed on KEGG's reference pathway by orthology. The organism may not use every step.
Only part of this genome's gene assignments is listed here.
Class: Genetic Information Processing > Translation

Reactions:
- L-Tyrosine => L-Tyrosyl-tRNA(Tyr). ATP + L-Tyrosine + tRNA(Tyr) <=> AMP + Diphosphate + L-Tyrosyl-tRNA(Tyr) (R02918, EC 6.1.1.1). Catalysed by tyrosyl-tRNA synthetase: tyrS (SHK19_08715).
- L-Alanine => L-Alanyl-tRNA. ATP + L-Alanine + tRNA(Ala) <=> AMP + Diphosphate + L-Alanyl-tRNA (R03038, EC 6.1.1.7). Catalysed by alanyl-tRNA synthetase: alaS (SHK19_10390).
- L-Arginine => L-Arginyl-tRNA(Arg). ATP + L-Arginine + tRNA(Arg) <=> AMP + Diphosphate + L-Arginyl-tRNA(Arg) (R03646, EC 6.1.1.19). Catalysed by arginyl-tRNA synthetase: argS (SHK19_14665).
- L-Asparaginyl-tRNA(Asn) => L-Aspartyl-tRNA(Asn). L-Asparaginyl-tRNA(Asn) + L-Glutamate + Orthophosphate + ADP <=> L-Aspartyl-tRNA(Asn) + L-Glutamine + ATP + H2O (R04212, EC 6.3.5.6). Catalysed by aspartyl-tRNA(Asn)/glutamyl-tRNA(Gln) amidotransferase subunit A: gatA (SHK19_06735); aspartyl-tRNA(Asn)/glutamyl-tRNA(Gln) amidotransferase subunit B: gatB (SHK19_06740); aspartyl-tRNA(Asn)/glutamyl-tRNA(Gln) amidotransferase subunit C: gatC (SHK19_06730).
- L-Cysteine => L-Cysteinyl-tRNA(Cys). ATP + L-Cysteine + tRNA(Cys) <=> AMP + Diphosphate + L-Cysteinyl-tRNA(Cys) (R03650, EC 6.1.1.16). Catalysed by cysteinyl-tRNA synthetase: cysS (SHK19_18140).
- Glutaminyl-tRNA => L-Glutamyl-tRNA(Gln). Glutaminyl-tRNA + L-Glutamate + Orthophosphate + ADP <=> L-Glutamyl-tRNA(Gln) + L-Glutamine + ATP + H2O (R03905, EC 6.3.5.7). Catalysed by aspartyl-tRNA(Asn)/glutamyl-tRNA(Gln) amidotransferase subunit A: gatA; aspartyl-tRNA(Asn)/glutamyl-tRNA(Gln) amidotransferase subunit B: gatB; aspartyl-tRNA(Asn)/glutamyl-tRNA(Gln) amidotransferase subunit C: gatC.
- Glycine => Glycyl-tRNA(Gly). ATP + Glycine + tRNA(Gly) <=> AMP + Diphosphate + Glycyl-tRNA(Gly) (R03654, EC 6.1.1.14). Catalysed by glycyl-tRNA synthetase: SHK19_08410.
- L-Histidine => L-Histidyl-tRNA(His). ATP + L-Histidine + tRNA(His) <=> AMP + Diphosphate + L-Histidyl-tRNA(His) (R03655, EC 6.1.1.21). Catalysed by histidyl-tRNA synthetase: hisS (SHK19_10340).
- L-Isoleucine => L-Isoleucyl-tRNA(Ile). ATP + L-Isoleucine + tRNA(Ile) <=> AMP + Diphosphate + L-Isoleucyl-tRNA(Ile) (R03656, EC 6.1.1.5). Catalysed by isoleucyl-tRNA synthetase: ileS (SHK19_06330).
- L-Leucine => L-Leucyl-tRNA. ATP + L-Leucine + tRNA(Leu) <=> AMP + Diphosphate + L-Leucyl-tRNA (R03657, EC 6.1.1.4). Catalysed by leucyl-tRNA synthetase: leuS (SHK19_08075).
- L-Lysine => L-Lysyl-tRNA. ATP + L-Lysine + tRNA(Lys) <=> AMP + Diphosphate + L-Lysyl-tRNA (R03658, EC 6.1.1.6). Catalysed by lysyl-tRNA synthetase, class II: lysS (SHK19_19225).
- L-Methionine => L-Methionyl-tRNA. ATP + L-Methionine + tRNA(Met) <=> AMP + Diphosphate + L-Methionyl-tRNA (R03659, EC 6.1.1.10). Catalysed by methionyl-tRNA synthetase: metG (SHK19_06035).
- L-Methionyl-tRNA + 10-Formyltetrahydrofolate <=> Tetrahydrofolate + N-Formylmethionyl-tRNA (R03940, EC 2.1.2.9). Catalysed by methionyl-tRNA formyltransferase: fmt (SHK19_10550).
- L-Phenylalanine => L-Phenylalanyl-tRNA(Phe). ATP + L-Phenylalanine + tRNA(Phe) <=> AMP + Diphosphate + L-Phenylalanyl-tRNA(Phe) (R03660, EC 6.1.1.20). Catalysed by phenylalanyl-tRNA synthetase alpha chain: pheS (SHK19_10660); phenylalanyl-tRNA synthetase beta chain: pheT (SHK19_10665).
- L-Proline => L-Prolyl-tRNA(Pro). ATP + L-Proline + tRNA(Pro) <=> AMP + Diphosphate + L-Prolyl-tRNA(Pro) (R03661, EC 6.1.1.15). Catalysed by prolyl-tRNA synthetase: SHK19_14340.
- L-Serine => L-Seryl-tRNA(Ser). ATP + L-Serine + tRNA(Ser) <=> AMP + Diphosphate + L-Seryl-tRNA(Ser) (R03662, EC 6.1.1.11). Catalysed by seryl-tRNA synthetase: serS (SHK19_20900).
- L-Threonine => L-Threonyl-tRNA(Thr). ATP + L-Threonine + tRNA(Thr) <=> AMP + Diphosphate + L-Threonyl-tRNA(Thr) (R03663, EC 6.1.1.3). Catalysed by threonyl-tRNA synthetase: thrS (SHK19_10240).
- L-Tryptophan => L-Tryptophanyl-tRNA(Trp). ATP + L-Tryptophan + tRNA(Trp) <=> AMP + Diphosphate + L-Tryptophanyl-tRNA(Trp) (R03664, EC 6.1.1.2). Catalysed by tryptophanyl-tRNA synthetase: trpS (SHK19_16985).
- L-Valine => L-Valyl-tRNA(Val). ATP + L-Valine + tRNA(Val) <=> AMP + Diphosphate + L-Valyl-tRNA(Val) (R03665, EC 6.1.1.9). Catalysed by valyl-tRNA synthetase: valS (SHK19_16390).
- L-Aspartate => L-Aspartyl-tRNA(Asp). tRNA(Asp) + L-Aspartate + ATP <=> L-Aspartyl-tRNA(Asp) + Diphosphate + AMP (R05577, EC 6.1.1.12). Catalysed by aspartyl-tRNA synthetase: aspS (SHK19_10345).
- L-Glutamate => L-Glutamyl-tRNA(Glu). tRNA(Glu) + L-Glutamate + ATP <=> L-Glutamyl-tRNA(Glu) + Diphosphate + AMP (R05578, EC 6.1.1.17). Catalysed by glutamyl-tRNA synthetase: gltX (SHK19_07140).
- L-Serine => L-Seryl-tRNA(Sec). ATP + L-Serine + tRNA(Sec) <=> AMP + Diphosphate + L-Seryl-tRNA(Sec) (R08218, EC 6.1.1.11). Catalysed by seryl-tRNA synthetase: serS.

Other genes on the map:
- SHK19_10205: tRNA-Cys [K14222]
- SHK19_00055: tRNA-Ile [K14227]
